A KEGG organism pathway
Organism: Phodopus roborovskii (desert hamster) (Eukaryotes > Animals > Mammals > Rodents)
Derived from the reference map by orthology, which does not show that the pathway is active here.

Interactions and regulation (reference wiring, genes placed by orthology):
  Drd2/Cnr1 activates Gnai1 group (Gnai1, Gnai3, Gnai2, Gnao1).
  Calcium cation binds Calml6 group (Calml6, Calm2, Calml5, Calm1, Calml4, Calm3, 127223580 [CALM], 127229809 [CALM]).
  Calml6 group activates Adcy1 group (Adcy1, Adcy2, Adcy3, Adcy4, Adcy5, Adcy6, Adcy7, Adcy8, Adcy9).
  Adcy1 group activates 3',5'-Cyclic AMP.
  3',5'-Cyclic AMP activates Rapgef3/Rapgef4.
  Rapgef3/Rapgef4 activates Rap1a/Rap1b.
  Mras inhibits Rapgef5.
  Rapgef5 activates Rap1a/Rap1b.
  GDP binds Rap1a/Rap1b.
  Dock4 activates Rap1a/Rap1b.
  Rap1gap activates Rap1a/Rap1b.
  Rap1a/Rap1b activates Apbb1ip, Arap3, the complex of Src + Farp2, the complex of Vav1/Vav3/Vav2 + Tiam1, Afdn, Krit1, Rgs14, Rassf5, Prkd3/Prkd1/Prkd2, Braf, Map2k3/Map2k6, Pik3cd group (Pik3cd, Pik3ca, Pik3cb, Pik3r2, Pik3r1, Pik3r3) and Plce1.
  Rap1a/Rap1b inhibits Id1 and Ralgds.
  Ralgds activates Rala/Ralb and Rac1/Rac2/Rac3.
  Id1 inhibits Thbs1.
  Arap3 activates Rhoa/127213106 [RHOA]/127235572 [RHOA].
  Rhoa/127213106 [RHOA]/127235572 [RHOA] activates Actg1 group (Actg1, Actb, 127214100 [ACTB_G1], 127214101 [ACTB_G1], 127217780 [ACTB_G1], 127234394 [ACTB_G1], 127234395 [ACTB_G1], 127234396 [ACTB_G1], 127237366 [ACTB_G1]).
  Apbb1ip activates Tln1/Tln2, Pfn2 group (Pfn2, Pfn1, Pfn4, Pfn3, 127217863 [PFN]) and Vasp/Enah/Evl.
  Tln1/Tln2 activates Itga2b/Itgb3.
  Vasp/Enah/Evl activates Actg1 group.
  Pfn2 group activates Actg1 group.
  The complex of Src + Farp2 activates Cdc42.
  Cdc42 activates Actg1 group and the complex of Prkcz/Prkci + Pard6b/Pard6a/Pard6g + Pard3.
  Rassf5 activates Itgal group (Itgal, Itgam, Itgb2, Itgb1).
  Rgs14 activates Itgal group.
  Krit1 activates Ctnnb1.
  Ctnnb1 activates Cdh1.
  Afdn activates Ctnnd1.
  Afdn inhibits Sipa1.
  Sipa1 activates Rap1a/Rap1b.
  Ctnnd1 activates Cdh1.
  The complex of Vav1/Vav3/Vav2 + Tiam1 activates Rac1/Rac2/Rac3.
  Rac1/Rac2/Rac3 activates the complex of Prkcz/Prkci + Pard6b/Pard6a/Pard6g + Pard3.
  Pik3cd group activates Akt3/Akt1/Akt2.
  Map2k3/Map2k6 activates Mapk13 group (Mapk13, Mapk14, Mapk12, Mapk11, 127225455 [P38]).
  Braf activates Map2k1/Map2k2.
  Map2k1/Map2k2 activates Mapk1/Mapk3/127216731 [ERK] by phosphorylation.
  Prkd3/Prkd1/Prkd2 activates Itgal group.
  F2r group (F2r, F2rl3, P2ry1, Fpr1, Lpar1, Lpar2, Lpar3, Lpar4, Lpar5, Adora2a, Adora2b) activates Gnas/127222868 [GNAS] and 127229038 [GNAQ].
  127229038 [GNAQ] activates Plcb4 group (Plcb4, Plcb1, Plcb2, Plcb3).
  Plcb4 group activates Diacylglycerol and Calcium cation.
  Calcium cation activates Rasgrp2.
  Rasgrp2 activates Rap1a/Rap1b.
  Diacylglycerol activates Rasgrp3.
  Rasgrp3 activates Rap1a/Rap1b.
  Gnas/127222868 [GNAS] activates Adcy1 group.
  Sipa1l1 activates Rap1a/Rap1b.
  Sipa1l2 activates Rap1a/Rap1b.
  Egf group (Egf, Fgf1, Fgf2, Fgf6, Fgf22, Fgf16, Fgf18, Fgf20, Fgf10, Fgf7, Fgf4, Fgf3, Fgf9, Fgf17, Fgf5, Fgf8, Fgf19, Fgf21, Fgf23, Ngf, Igf1, Pdgfa, Pdgfb, Pdgfd, Pdgfc, Csf1, Kitlg, Vegfa, Vegfb, Pgf, Vegfd, Vegfc, Hgf, Angpt1, Angpt2, Angpt4, Efna2, Efna5, Efna1, Efna3, Efna4) activates Egfr group (Egfr, Fgfr1, Fgfr2, Fgfr3, Fgfr4, Ngfr, Insr, Igf1r, Pdgfra, Pdgfrb, Csf1r, Kit, Flt1, Flt4, Kdr, Met, Tek, Epha2).
  Egfr group activates Plcb4 group and Crk/Crkl.
  Crk/Crkl activates Rapgef1.
  Rapgef1 activates Rap1a/Rap1b.
  Cdh1 activates Rapgef1.
  Bcar1 activates Crk/Crkl.
  Ctnnb1 activates Magi1/Magi2/Magi3.
  Magi1/Magi2/Magi3 activates Rapgef2/Rapgef6.
  Rapgef2/Rapgef6 activates Rap1a/Rap1b.
  Lat activates the complex of Lcp2 + Fyb1 + Skap1.
  Plcg1 activates Diacylglycerol and Calcium cation.
  Diacylglycerol activates Prkca/Prkcb/Prkcg.
  Prkca/Prkcb/Prkcg activates Prkd3/Prkd1/Prkd2.
  Prkd3/Prkd1/Prkd2 activates Rap1a/Rap1b.
  The complex of Lcp2 + Skap1 activates Rap1a/Rap1b.
  GTP binds Rap1a/Rap1b.
  Hras group (Hras, Kras, Nras, Rras) activates Braf, Raf1 and Plce1.
  Hras group binds GTP.
  Raf1 activates Map2k1/Map2k2.

Genes:
  Pik3cd (127213428): phosphatidylinositol 4,5-bisphosphate 3-kinase catalytic subunit delta isoform [K00922; EC 2.7.1.153]
  Pik3ca (127223328): phosphatidylinositol 4,5-bisphosphate 3-kinase catalytic subunit alpha isoform isoform X1 [K00922; EC 2.7.1.153]
  Pik3cb (127238024): phosphatidylinositol 4,5-bisphosphate 3-kinase catalytic subunit beta isoform [K00922; EC 2.7.1.153]
  Plcg1 (127224331): 1-phosphatidylinositol 4,5-bisphosphate phosphodiesterase gamma-1 [K01116; EC 3.1.4.11]
  Ctnnb1 (127235353): catenin beta-1 [K02105]
  Calml6 (127213474): calmodulin-like protein 6 [K02183]
  Calm2 (127214928): calmodulin-2 [K02183]
  127223580: calmodulin [K02183]
  127229809: calmodulin [K02183]
  Calml5 (127229810): calmodulin-like protein 5 [K02183]
  Calm1 (127231063): calmodulin-1 [K02183]
  Calml4 (127231862): calmodulin-like protein 4 [K02183]
  Calm3 (127238587): calmodulin-3 [K02183]
  Ngf (127232874): beta-nerve growth factor [K02582]
  Ngfr (127238526): tumor necrosis factor receptor superfamily member 16 [K02583]
  Pik3r2 (127217216): phosphatidylinositol 3-kinase regulatory subunit beta [K02649]
  Pik3r1 (127220972): phosphatidylinositol 3-kinase regulatory subunit alpha [K02649]
  Pik3r3 (127225197): phosphatidylinositol 3-kinase regulatory subunit gamma isoform X1 [K02649]
  Prkca (127218483): protein kinase C alpha type isoform X1 [K02677; EC 2.7.11.13]
  Hras (127228530): GTPase HRas [K02833]
  F2r (127221091): proteinase-activated receptor 1 [K03914]
  Drd2 (127231679): D(2) dopamine receptor [K04145]
  Fpr1 (127239079): fMet-Leu-Phe receptor [K04172]
  F2rl3 (127217287): proteinase-activated receptor 4 [K04236]
  Pard3 (127234598): partitioning defective 3 homolog [K04237]
  Adora2a (127224093): adenosine receptor A2a [K04266]
  Adora2b (127219155): adenosine receptor A2b [K04267]
  P2ry1 (127216369): P2Y purinoceptor 1 [K04270]
  Lpar4 (127217673): lysophosphatidic acid receptor 4 [K04275]
  Cnr1 (127224475): cannabinoid receptor 1 [K04277]
  Lpar1 (127224724): lysophosphatidic acid receptor 1 [K04289]
  Lpar2 (127217166): lysophosphatidic acid receptor 2 [K04291]
  Lpar3 (127229856): lysophosphatidic acid receptor 3 [K04294]
  Rapgef4 (127222420): Rap guanine nucleotide exchange factor 4 [K04351]
  Rap1a (127233056): ras-related protein Rap-1A [K04353]
  Egf (127223042): pro-epidermal growth factor [K04357]
  Fgf6 (127212842): fibroblast growth factor 6 [K04358]
  Fgf22 (127216811): fibroblast growth factor 22 [K04358]
  Fgf16 (127218438): fibroblast growth factor 16 [K04358]
  Fgf18 (127219441): fibroblast growth factor 18 isoform X1 [K04358]
  Fgf20 (127220441): fibroblast growth factor 20 [K04358]
  Fgf10 (127221173): fibroblast growth factor 10 [K04358]
  Fgf7 (127221516): fibroblast growth factor 7 isoform X1 [K04358]
  Fgf4 (127227742): fibroblast growth factor 4 [K04358]
  Fgf3 (127227818): fibroblast growth factor 3 [K04358]
  Fgf9 (127230328): fibroblast growth factor 9 [K04358]
  Fgf17 (127230491): fibroblast growth factor 17 [K04358]
  Fgf5 (127232123): fibroblast growth factor 5 [K04358]
  Fgf8 (127233388): fibroblast growth factor 8 [K04358]
  Pdgfa (127237325): platelet-derived growth factor subunit A isoform X1 [K04359]
  Egfr (127233970): epidermal growth factor receptor isoform X1 [K04361; EC 2.7.10.1]
  Fgfr1 (127220342): fibroblast growth factor receptor 1 isoform X1 [K04362; EC 2.7.10.1]
  Pdgfra (127232306): platelet-derived growth factor receptor alpha isoform X1 [K04363; EC 2.7.10.1]
  Braf (127214235): serine/threonine-protein kinase B-raf [K04365; EC 2.7.11.1]
  Raf1 (127236205): RAF proto-oncogene serine/threonine-protein kinase isoform X1 [K04366; EC 2.7.11.1]
  Map2k1 (127231875): dual specificity mitogen-activated protein kinase kinase 1 isoform X1 [K04368; EC 2.7.12.2]
  Map2k2 (127216563): dual specificity mitogen-activated protein kinase kinase 2 [K04369; EC 2.7.12.2]
  127216731: mitogen-activated protein kinase 1 [K04371; EC 2.7.11.24]
  Mapk1 (127226948): mitogen-activated protein kinase 1 [K04371; EC 2.7.11.24]
  Mapk3 (127228340): mitogen-activated protein kinase 3 isoform X1 [K04371; EC 2.7.11.24]
  Rac1 (127237270): ras-related C3 botulinum toxin substrate 1 isoform X1 [K04392]
  Cdc42 (127213370): cell division control protein 42 homolog isoform X1 [K04393]
  Map2k3 (127219179): dual specificity mitogen-activated protein kinase kinase 3 [K04432; EC 2.7.12.2]
  Map2k6 (127218712): dual specificity mitogen-activated protein kinase kinase 6 [K04433; EC 2.7.12.2]
  Crk (127218905): adapter molecule crk isoform X1 [K04438]
  Crkl (127226930): crk-like protein [K04438]
  Mapk13 (127224210): mitogen-activated protein kinase 13 [K04441; EC 2.7.11.24]
  Mapk14 (127224217): mitogen-activated protein kinase 14 isoform X1 [K04441; EC 2.7.11.24]
  127225455: mitogen-activated protein kinase 13-like [K04441; EC 2.7.11.24]
  Mapk12 (127225941): mitogen-activated protein kinase 12 isoform X1 [K04441; EC 2.7.11.24]
  Mapk11 (127225942): mitogen-activated protein kinase 11 [K04441; EC 2.7.11.24]
  Akt3 (127223664): RAC-gamma serine/threonine-protein kinase isoform X1 [K04456; EC 2.7.11.1]
  Akt1 (127231187): RAC-alpha serine/threonine-protein kinase [K04456; EC 2.7.11.1]
  Akt2 (127239025): RAC-beta serine/threonine-protein kinase [K04456; EC 2.7.11.1]
  127213106: Ras homolog gene family, member A [K04513]
  127235572: Ras homolog gene family, member A [K04513]
  Rhoa (127236589): transforming protein RhoA [K04513]
  Insr (127237189): insulin receptor isoform X1 [K04527; EC 2.7.10.1]
  Gnao1 (127230018): guanine nucleotide-binding protein G(o) subunit alpha isoform X1 [K04534]
  Gnai1 (127214410): guanine nucleotide-binding protein G(i) subunit alpha-1 [K04630]
  Gnai3 (127216863): guanine nucleotide-binding protein G(i) subunit alpha-3 [K04630]
  Gnai2 (127236958): guanine nucleotide-binding protein G(i) subunit alpha-2 [K04630]
  Gnas (127222787): guanine nucleotide-binding protein G(s) subunit alpha isoforms XLas isoform X1 [K04632]
  127222868: guanine nucleotide-binding protein G(s) subunit alpha [K04632]
  127229038: guanine nucleotide-binding protein G(q) subunit alpha [K04634]
  Id1 (127228597): DNA-binding protein inhibitor ID1 [K04680]
  Igf1r (127238044): insulin-like growth factor 1 receptor [K05087; EC 2.7.10.1]
  Pdgfrb (127234263): platelet-derived growth factor receptor beta isoform X1 [K05089; EC 2.7.10.1]
  Csf1r (127234180): macrophage colony-stimulating factor 1 receptor isoform X1 [K05090; EC 2.7.10.1]
  Kit (127232399): mast/stem cell growth factor receptor Kit isoform X1 [K05091; EC 2.7.10.1]
  Fgfr2 (127228434): fibroblast growth factor receptor 2 isoform X1 [K05093; EC 2.7.10.1]
  Fgfr3 (127233728): fibroblast growth factor receptor 3 isoform X1 [K05094; EC 2.7.10.1]
  Fgfr4 (127229199): fibroblast growth factor receptor 4 [K05095; EC 2.7.10.1]
  Flt1 (127237100): vascular endothelial growth factor receptor 1 [K05096; EC 2.7.10.1]
  Flt4 (127219362): vascular endothelial growth factor receptor 3 [K05097; EC 2.7.10.1]
  Kdr (127232486): vascular endothelial growth factor receptor 2 [K05098; EC 2.7.10.1]
  Met (127215335): hepatocyte growth factor receptor [K05099; EC 2.7.10.1]
  Epha2 (127213163): ephrin type-A receptor 2 [K05103; EC 2.7.10.1]
  Tek (127224949): angiopoietin-1 receptor isoform X1 [K05121; EC 2.7.10.1]
  Grin1 (127222586): glutamate receptor ionotropic, NMDA 1 isoform X1 [K05208]
  Grin2a (127219678): glutamate receptor ionotropic, NMDA 2A [K05209]
  Grin2b (127212936): glutamate receptor ionotropic, NMDA 2B [K05210]
  Vegfa (127236801): vascular endothelial growth factor A [K05448]
  Vegfd (127218188): vascular endothelial growth factor D isoform X1 [K05449]
  Vegfc (127220558): vascular endothelial growth factor C [K05449]
  Pdgfd (127216911): platelet-derived growth factor D isoform X1 [K05450]
  Pdgfc (127232870): platelet-derived growth factor C [K05450]
  Csf1 (127216878): macrophage colony-stimulating factor 1 isoform X1 [K05453]
  Igf1 (127237898): insulin-like growth factor 1 [K05459]
  Hgf (127214533): hepatocyte growth factor isoform X1 [K05460]
  Kitlg (127237937): kit ligand isoform X1 [K05461]
  Efna2 (127216636): ephrin-A [K05462]
  Efna5 (127226749): ephrin-A [K05462]
  Efna1 (127232636): ephrin-A [K05462]
  Efna3 (127233101): ephrin-A [K05462]
  Efna4 (127233102): ephrin-A [K05462]
  Angpt1 (127235302): angiopoietin 1 [K05465]
  Angpt2 (127220306): angiopoietin-2 [K05466]
  Angpt4 (127228732): angiopoietin 4 [K05467]
  Magi2 (127214409): atrophin-1 interacting protein 1 [K05629]
  Magi1 (127236009): membrane-associated guanylate kinase, WW and PDZ domain-containing protein 1 isoform X1 [K05631]
  Cdh1 (127234412): cadherin 1, type 1, E-cadherin [K05689]
  Ctnnd1 (127222325): catenin (cadherin-associated protein), delta 1 [K05690]
  127214100: actin beta/gamma 1 [K05692]
  127214101: actin beta/gamma 1 [K05692]
  127217780: actin beta/gamma 1 [K05692]
  Actg1 (127220241): actin, cytoplasmic 2 [K05692]
  127234394: actin beta/gamma 1 [K05692]
  127234395: actin beta/gamma 1 [K05692]
  127234396: actin beta/gamma 1 [K05692]
  Actb (127237213): actin, cytoplasmic 1 isoform X1 [K05692]
  127237366: actin beta/gamma 1 [K05692]
  Afdn (127237707): afadin isoform X1 [K05702]
  Src (127224653): proto-oncogene tyrosine-protein kinase Src isoform X1 [K05704; EC 2.7.10.2]
  Itgal (127228383): LOW QUALITY PROTEIN: integrin alpha-L [K05718]
  Itgb1 (127234596): integrin beta-1 [K05719]
  Bcar1 (127234668): breast cancer anti-estrogen resistance 1 [K05726]
  Vav1 (127216807): proto-oncogene vav [K05730]
  Vav3 (127216834): guanine nucleotide exchange factor VAV3 isoform X1 [K05730]
  Vav2 (127222667): guanine nucleotide exchange factor VAV2 [K05730]
  Tiam1 (127227463): rho guanine nucleotide exchange factor TIAM1 [K05731]
  Enah (127223709): enabled [K05746]
  Pfn2 (127216351): profilin [K05759]
  127217863: profilin [K05759]
  Pfn1 (127218995): profilin [K05759]
  Pfn4 (127220167): profilin [K05759]
  Pfn3 (127229070): profilin [K05759]
  Plcb4 (127221390): 1-phosphatidylinositol 4,5-bisphosphate phosphodiesterase beta-4 isoform X1 [K05858; EC 3.1.4.11]
  Plcb1 (127221392): 1-phosphatidylinositol 4,5-bisphosphate phosphodiesterase beta-1 isoform X1 [K05858; EC 3.1.4.11]
  Plcb2 (127221647): 1-phosphatidylinositol 4,5-bisphosphate phosphodiesterase beta-2 [K05858; EC 3.1.4.11]
  Plcb3 (127228774): 1-phosphatidylinositol 4,5-bisphosphate phosphodiesterase beta-3 [K05858; EC 3.1.4.11]
  Plce1 (127233323): 1-phosphatidylinositol 4,5-bisphosphate phosphodiesterase epsilon-1 [K05860; EC 3.1.4.11]
  Prkci (127223347): protein kinase C iota type isoform X1 [K06069; EC 2.7.11.13]
  Prkd3 (127217030): serine/threonine-protein kinase D3 [K06070; EC 2.7.11.13]
  Prkd1 (127230567): serine/threonine-protein kinase D1 [K06070; EC 2.7.11.13]
  Prkd2 (127239026): serine/threonine-protein kinase D2 [K06070; EC 2.7.11.13]
  Farp2 (127226729): FERM, RhoGEF and pleckstrin domain protein 2 [K06082]
  Pard6b (127223313): partitioning defective 6 homolog beta [K06093]
  Pard6a (127234719): partitioning defective 6 homolog alpha isoform X1 [K06093]
  Pard6g (127235063): partitioning defective 6 homolog gamma [K06093]
  Magi3 (127232614): membrane-associated guanylate kinase-related [K06112]
  Tln1 (127224587): talin [K06271]
  Tln2 (127231932): talin [K06271]
  Vasp (127238543): vasodilator-stimulated phosphoprotein isoform X1 [K06274]
  Rapgef1 (127222690): rap guanine nucleotide exchange factor 1 isoform X1 [K06277]
  Itgam (127228416): integrin alpha-M isoform X1 [K06461]
  Itgb2 (127224137): integrin beta-2 [K06464]
  Itga2b (127217149): integrin alpha-IIb [K06476]
  Itgb3 (127217777): integrin beta-3 [K06493]
  Lcp2 (127219433): lymphocyte cytosolic protein 2 [K07361]
  Lat (127228326): linker for activation of T-cells family member 1 isoform X1 [K07362]
  Kras (127213087): GTPase KRas isoform X1 [K07827]
  Nras (127233129): GTPase NRas [K07828]
  Rras (127213862): Ras-related protein R-Ras [K07829]
  Mras (127237998): Ras-related protein M-Ras [K07831]
  Rala (127229591): Ras-related protein Ral-A [K07834]
  Ralb (127236373): Ras-related protein Ral-B [K07835]
  Rap1b (127215719): Ras-related protein Rap-1B [K07836]
  Rac2 (127225755): ras-related C3 botulinum toxin substrate 2 [K07860]
  Rac3 (127220446): ras-related C3 botulinum toxin substrate 3 [K07861]
  Sipa1 (127228708): signal-induced proliferation-associated gene 1 [K08013]
  Rapgef3 (127226010): Rap guanine nucleotide exchange factor 3 [K08014]
  Rassf5 (127236350): Ras association domain-containing protein 5 [K08015]
  Rapgef2 (127232827): rap guanine nucleotide exchange factor 2 isoform X1 [K08018]
  Rapgef5 (127216939): Rap guanine nucleotide exchange factor 5 [K08019]
  Rapgef6 (127219278): rap guanine nucleotide exchange factor 6 isoform X1 [K08020]
  Adcy1 (127233912): adenylate cyclase type 1 [K08041; EC 4.6.1.1]
  Adcy2 (127220711): adenylate cyclase type 2 isoform X1 [K08042; EC 4.6.1.1]
  Adcy3 (127220046): adenylate cyclase type 3 [K08043; EC 4.6.1.1]
  Adcy4 (127230359): adenylate cyclase type 4 [K08044; EC 4.6.1.1]
  Adcy5 (127227112): adenylate cyclase type 5 [K08045; EC 4.6.1.1]
  Adcy6 (127226028): adenylate cyclase type 6 isoform X1 [K08046; EC 4.6.1.1]
  Adcy7 (127229980): adenylate cyclase type 7 isoform X1 [K08047; EC 4.6.1.1]
  Adcy8 (127235293): adenylate cyclase type 8 isoform X1 [K08048; EC 4.6.1.1]
  Adcy9 (127219617): adenylate cyclase type 9 isoform X1 [K08049; EC 4.6.1.1]
  Lpar5 (127213008): lysophosphatidic acid receptor 5 [K08390]
  Ralgds (127222676): ral guanine nucleotide dissociation stimulator [K08732]
  Rasgrp2 (127228740): RAS guanyl-releasing protein 2 [K12361]
  Rasgrp3 (127220138): RAS guanyl-releasing protein 3 [K12362]
  Arap3 (127234030): Arf-GAP with Rho-GAP domain, ANK repeat and PH domain-containing protein 3 [K12490]
  Thbs1 (127221659): thrombospondin 1 [K16857]
  Vegfb (127228778): vascular endothelial growth factor B isoform X1 [K16858]
  Pgf (127230983): placenta growth factor [K16859]
  Pdgfb (127225799): platelet-derived growth factor subunit B isoform X1 [K17386]
  Dock4 (127214819): dedicator of cytokinesis protein 4 [K17697]
  Fyb1 (127220618): FYN binding protein [K17698]
  Skap1 (127213189): src kinase associated phosphoprotein 1 [K17699]
  Rap1gap (127213388): RAP1 GTPase activating protein 1 [K17700]
  Sipa1l1 (127230941): signal-induced proliferation-associated 1 like protein 1 [K17701]
  Sipa1l2 (127234611): signal-induced proliferation-associated 1 like protein 2 [K17702]
  Sipa1l3 (127238702): signal-induced proliferation-associated 1 like protein 3 [K17703]
  Apbb1ip (127237405): amyloid beta A4 precursor protein-binding family B member 1-interacting protein [K17704]
  Krit1 (127216487): Krev interaction trapped protein 1 [K17705]
  Rgs14 (127229193): regulator of G-protein signaling 14 [K17706]
  Fgf1 (127234192): fibroblast growth factor 1 isoform X1 [K18496]
  Fgf2 (127223306): fibroblast growth factor 2 [K18497]
  Prkcz (127213543): protein kinase C zeta type [K18952; EC 2.7.11.13]
  Prkcb (127228289): protein kinase C beta type [K19662; EC 2.7.11.13]
  Prkcg (127238613): protein kinase C gamma type [K19663; EC 2.7.11.13]
  Fgf23 (127212948): fibroblast growth factor 23 [K22428]
  Fgf21 (127213944): fibroblast growth factor 21 [K22429]
  Fgf19 (127227743): fibroblast growth factor 19 [K22603]
  Evl (127231130): Ena/VASP-like protein [K23487]

This pathway is Rap1 signaling pathway - Phodopus roborovskii (desert hamster).
KEGG pathway prob04015
Class: Environmental Information Processing > Signal transduction

Rap1 is a small GTPase that controls diverse processes, such as cell adhesion, cell-cell junction formation and cell polarity. Like all G proteins, Rap1 cycles between an inactive GDP-bound and an active GTP-bound conformation. A variety of extracellular signals control this cycle through the regulation of several unique guanine nucleotide exchange factors (GEFs) and GTPase activating proteins (GAPs). Rap1 plays a dominant role in the control of cell-cell and cell-matrix interactions by regulating the function of integrins and other adhesion molecules in various cell types. Rap1 also regulates MAP kinase (MAPK) activity in a manner highly dependent on the context of cell types.
